# RNA processing > RNA 5'-end capping > CBP80-CBP20 mRNA Cap-Binding complex (CBC)

Organism: Olea europaea
Source: MapMan bin assignment (PLAZA 5.0)

RNA processing > RNA 5'-end capping > CBP80-CBP20 mRNA Cap-Binding complex (CBC) > component CBP80 (1):
Oeu027716.3

Identifier: 16.1.3
Parent bin: RNA processing > RNA 5'-end capping
Child terms with annotated genes: RNA processing > RNA 5'-end capping > CBP80-CBP20 mRNA Cap-Binding complex (CBC) > component CBP80 (1)
